Pathway: Lysine biosynthesis - Buttiauxella agrestis
KEGG pathway bage00300
Organism: Buttiauxella agrestis (Prokaryotes > Bacteria > Enterobacteria > Buttiauxella)
Derived from the reference map by orthology, which does not show that the pathway is active here.
Class: Metabolism > Amino acid metabolism

## Lysine biosynthesis, succinyl-DAP pathway, aspartate => lysine (module M00016, complete in this genome)
1. L-Aspartate => 4-Phospho-L-aspartate. ATP + L-Aspartate <=> ADP + 4-Phospho-L-aspartate (R00480, EC 2.7.2.4). Catalysed by aspartate kinase: lysC (BADSM9389_38310); bifunctional aspartokinase / homoserine dehydrogenase 1: BADSM9389_06180; bifunctional aspartokinase / homoserine dehydrogenase 2: BADSM9389_40630.
2. 4-Phospho-L-aspartate => L-Aspartate 4-semialdehyde. L-Aspartate 4-semialdehyde + Orthophosphate + NADP+ <=> 4-Phospho-L-aspartate + NADPH + H+ (R02291, EC 1.2.1.11). Catalysed by aspartate-semialdehyde dehydrogenase: BADSM9389_30080, BADSM9389_02680.
3. L-Aspartate 4-semialdehyde => (2S,4S)-4-Hydroxy-2,3,4,5-tetrahydrodipicolinate. L-Aspartate 4-semialdehyde + Pyruvate <=> (2S,4S)-4-Hydroxy-2,3,4,5-tetrahydrodipicolinate + H2O (R10147, EC 4.3.3.7). Catalysed by 4-hydroxy-tetrahydrodipicolinate synthase: BADSM9389_11170.
4. (2S,4S)-4-Hydroxy-2,3,4,5-tetrahydrodipicolinate => 2,3,4,5-Tetrahydrodipicolinate. 2,3,4,5-Tetrahydrodipicolinate + NAD+ + H2O <=> (2S,4S)-4-Hydroxy-2,3,4,5-tetrahydrodipicolinate + NADH + H+ (R04198, EC 1.17.1.8). Catalysed by 4-hydroxy-tetrahydrodipicolinate reductase: BADSM9389_06620. Alternatively: 2,3,4,5-Tetrahydrodipicolinate + NADP+ + H2O <=> (2S,4S)-4-Hydroxy-2,3,4,5-tetrahydrodipicolinate + NADPH + H+ (R04199, EC 1.17.1.8). Catalysed by 4-hydroxy-tetrahydrodipicolinate reductase: BADSM9389_06620.
5. 2,3,4,5-Tetrahydrodipicolinate => N-Succinyl-2-L-amino-6-oxoheptanedioate. Succinyl-CoA + 2,3,4,5-Tetrahydrodipicolinate + H2O <=> CoA + N-Succinyl-2-L-amino-6-oxoheptanedioate (R04365, EC 2.3.1.117). Catalysed by 2,3,4,5-tetrahydropyridine-2,6-dicarboxylate N-succinyltransferase: dapD (BADSM9389_33890).
6. N-Succinyl-2-L-amino-6-oxoheptanedioate <=> N-Succinyl-LL-2,6-diaminoheptanedioate. N-Succinyl-LL-2,6-diaminoheptanedioate + 2-Oxoglutarate <=> N-Succinyl-2-L-amino-6-oxoheptanedioate + L-Glutamate (R04475, EC 2.6.1.17). Catalysed by acetylornithine/N-succinyldiaminopimelate aminotransferase: BADSM9389_03320.
7. N-Succinyl-LL-2,6-diaminoheptanedioate => LL-2,6-Diaminoheptanedioate. N-Succinyl-LL-2,6-diaminoheptanedioate + H2O <=> Succinate + LL-2,6-Diaminoheptanedioate (R02734, EC 3.5.1.18). Catalysed by succinyl-diaminopimelate desuccinylase: BADSM9389_11240.
8. LL-2,6-Diaminoheptanedioate <=> meso-2,6-Diaminoheptanedioate (R02735, EC 5.1.1.7). Catalysed by diaminopimelate epimerase: BADSM9389_39900.
9. meso-2,6-Diaminoheptanedioate => L-Lysine. meso-2,6-Diaminoheptanedioate <=> L-Lysine + CO2 (R00451, EC 4.1.1.20). Catalysed by diaminopimelate decarboxylase: BADSM9389_08420.

## Further reactions
* meso-2,6-Diaminoheptanedioate => UDP-N-acetylmuramoyl-L-alanyl-gamma-D-glutamyl-meso-2,6-diaminopimelate. ATP + UDP-N-acetylmuramoyl-L-alanyl-D-glutamate + meso-2,6-Diaminoheptanedioate <=> ADP + Orthophosphate + UDP-N-acetylmuramoyl-L-alanyl-gamma-D-glutamyl-meso-2,6-diaminopimelate (R02788, EC 6.3.2.13). Catalysed by UDP-N-acetylmuramoyl-L-alanyl-D-glutamate--2,6-diaminopimelate ligase: BADSM9389_34640.
* UDP-N-acetylmuramoyl-L-alanyl-gamma-D-glutamyl-meso-2,6-diaminopimelate => UDP-N-acetylmuramoyl-L-alanyl-D-glutamyl-6-carboxy-L-lysyl-D-alanyl-D-alanine. ATP + UDP-N-acetylmuramoyl-L-alanyl-gamma-D-glutamyl-meso-2,6-diaminopimelate + D-Alanyl-D-alanine <=> ADP + Orthophosphate + UDP-N-acetylmuramoyl-L-alanyl-D-glutamyl-6-carboxy-L-lysyl-D-alanyl-D-alanine (R04617, EC 6.3.2.10). Catalysed by UDP-N-acetylmuramoyl-tripeptide--D-alanyl-D-alanine ligase: BADSM9389_34630.
* L-Homoserine <=> L-Aspartate 4-semialdehyde. L-Homoserine + NAD+ <=> L-Aspartate 4-semialdehyde + NADH + H+ (R01773, EC 1.1.1.3). Catalysed by bifunctional aspartokinase / homoserine dehydrogenase 1: BADSM9389_06180; bifunctional aspartokinase / homoserine dehydrogenase 2: BADSM9389_40630.
* L-Homoserine <=> L-Aspartate 4-semialdehyde. L-Homoserine + NADP+ <=> L-Aspartate 4-semialdehyde + NADPH + H+ (R01775, EC 1.1.1.3). Catalysed by bifunctional aspartokinase / homoserine dehydrogenase 1: BADSM9389_06180; bifunctional aspartokinase / homoserine dehydrogenase 2: BADSM9389_40630.

## Compounds on the reference map, across all species
Acetyl-CoA; 2-Oxoglutarate; L-Lysine; L-Aspartate; L-Homoserine; 2-Oxoadipate; L-Aspartate 4-semialdehyde; N6-(L-1,3-Dicarboxypropyl)-L-lysine; LL-2,6-Diaminoheptanedioate; meso-2,6-Diaminoheptanedioate; L-2-Aminoadipate; (R)-2-Hydroxybutane-1,2,4-tricarboxylate; 4-Phospho-L-aspartate; L-2-Amino-6-oxoheptanedioate; 2,3,4,5-Tetrahydrodipicolinate; (Z)-But-1-ene-1,2,4-tricarboxylate; L-2-Aminoadipate 6-semialdehyde; N6-Acetyl-LL-2,6-diaminoheptanedioate; N-Succinyl-LL-2,6-diaminoheptanedioate; N-Succinyl-2-L-amino-6-oxoheptanedioate; UDP-N-acetylmuramoyl-L-alanyl-gamma-D-glutamyl-meso-2,6-diaminopimelate; UDP-N-acetylmuramoyl-L-alanyl-D-glutamyl-6-carboxy-L-lysyl-D-alanyl-D-alanine; alpha-Aminoadipoyl-S-acyl enzyme; N-Acetyl-L-2-amino-6-oxopimelate; L-2-Aminoadipate adenylate; Homoisocitrate; L-Pyrrolysine; LysW-gamma-L-alpha-aminoadipate; LysW-gamma-L-alpha-aminoadipyl 6-phosphate; LysW-gamma-L-alpha-aminoadipate 6-semialdehyde; LysW-gamma-L-lysine; (2S,4S)-4-Hydroxy-2,3,4,5-tetrahydrodipicolinate; (2R,3R)-3-Methylornithine; (2R,3R)-3-Methylornithinyl-N6-lysine; (2R,3R)-3-Methylglutamyl-5-semialdehyde-N6-lysine

## Modules complete in this genome
* Lysine biosynthesis, succinyl-DAP pathway, aspartate => lysine (M00016)

## Related pathways
* Glycolysis / Gluconeogenesis; Citrate cycle (TCA cycle); Alanine, aspartate and glutamate metabolism; Glycine, serine and threonine metabolism; Lysine degradation; Peptidoglycan biosynthesis; Pyruvate metabolism
